# Protein export - Candidatus Electrothrix aestuarii
KEGG pathway eaj03060
Organism: Candidatus Electrothrix aestuarii (Prokaryotes > Bacteria > Thermodesulfobacteriota > Electrothrix)
Projected from a reference pathway through KEGG orthologs, so not all of it need apply to this organism.
Only part of this genome's gene assignments is listed here.
Class: Genetic Information Processing > Folding, sorting and degradation

[Genes]
* secA (Q3M24_00520): preprotein translocase subunit SecA [K03070; EC 7.4.2.8]
* secB (Q3M24_09885): preprotein translocase subunit SecB [K03071]
* secE (Q3M24_01150): preprotein translocase subunit SecE [K03073]
* secG (Q3M24_10160): preprotein translocase subunit SecG [K03075]
* secY (Q3M24_00985): preprotein translocase subunit SecY [K03076]
* lepB (Q3M24_05850): signal peptidase I [K03100; EC 3.4.21.89]
* lepB (Q3M24_09845): signal peptidase I [K03100; EC 3.4.21.89]
* lspA (Q3M24_03235): signal peptidase II [K03101; EC 3.4.23.36]
* ffh (Q3M24_12280): signal recognition particle subunit SRP54 [K03106; EC 3.6.5.4]
* ftsY (Q3M24_12785): fused signal recognition particle receptor [K03110]
* tatA (Q3M24_00070): sec-independent protein translocase protein TatA [K03116]
* tatA (Q3M24_20655): sec-independent protein translocase protein TatA [K03116]
* tatA (Q3M24_20660): sec-independent protein translocase protein TatA [K03116]
* tatB (Q3M24_20675): sec-independent protein translocase protein TatA [K03116]
* yajC (Q3M24_04000): preprotein translocase subunit YajC [K03210]
* yidC (Q3M24_13630): YidC/Oxa1 family membrane protein insertase [K03217]
* secD (Q3M24_09275): SecD/SecF fusion protein [K12257]
